A KEGG organism pathway
Organism: Anneissia japonica (feather star) (Eukaryotes > Animals > other Deuterostomes > Echinoderms)
Genes are placed on KEGG's reference pathway by orthology. The organism may not use every step.

[Reactions]
- Sulfate <=> Adenylyl sulfate. ATP + Sulfate <=> Diphosphate + Adenylyl sulfate (R00529, EC 2.7.7.4). Catalysed by 3'-phosphoadenosine 5'-phosphosulfate synthase: 117120400.
- Adenylyl sulfate => 3'-Phosphoadenylyl sulfate. ATP + Adenylyl sulfate <=> ADP + 3'-Phosphoadenylyl sulfate (R00509, EC 2.7.1.25). Catalysed by 3'-phosphoadenosine 5'-phosphosulfate synthase: 117120400.
- O-Acetyl-L-serine + Hydrogen sulfide => L-Cysteine. O-Acetyl-L-serine + Hydrogen sulfide <=> L-Cysteine + Acetate (R00897, EC 2.5.1.47). Catalysed by cysteine synthase: 117101754.
- 3'-Phosphoadenylyl sulfate => Adenylyl sulfate. 3'-Phosphoadenylyl sulfate + H2O <=> Adenylyl sulfate + Orthophosphate (R00508, EC 3.1.3.7). Catalysed by 3'(2'), 5'-bisphosphate nucleotidase: 117105445; Golgi-resident PAP phosphatase: 117122213.
- Sulfite => Sulfate. Sulfite + Oxygen + H2O <=> Sulfate + Hydrogen peroxide (R00533, EC 1.8.3.1). Catalysed by sulfite oxidase: 117108044.
- Hydrogen sulfide => S-Sulfanylglutathione. Hydrogen sulfide + Glutathione + Quinone <=> S-Sulfanylglutathione + Hydroquinone (R11929, EC 1.8.5.8). Catalysed by eukaryotic sulfide quinone oxidoreductase: 117124177.
- S-Sulfanylglutathione => Sulfite. S-Sulfanylglutathione + Oxygen + H2O <=> Glutathione + Sulfite (R08678, EC 1.13.11.18). Catalysed by sulfur dioxygenase: 117121660.
- Methanethiol => Hydrogen sulfide. Methanethiol + Oxygen + H2O <=> Hydrogen sulfide + Formaldehyde + Hydrogen peroxide (R01851, EC 1.8.3.4). Catalysed by methanethiol oxidase: 117103226.
- Thiosulfate => Sulfite. Thiosulfate + Cyanide ion <=> Sulfite + Thiocyanate (R01931, EC 2.8.1.1). Catalysed by thiosulfate/3-mercaptopyruvate sulfurtransferase: 117118570.

This pathway is Sulfur metabolism - Anneissia japonica (feather star).
KEGG pathway ajc00920
Class: Metabolism > Energy metabolism
